# Cyanoamino acid metabolism - Idiomarina abyssalis
KEGG pathway iab00460
Organism: Idiomarina abyssalis (Prokaryotes > Bacteria > other Gammaproteobacteria > Idiomarina)
Projected from a reference pathway through KEGG orthologs, so not all of it need apply to this organism.
Class: Metabolism > Metabolism of other amino acids

[Reactions]
  L-Aspartate => L-Asparagine. ATP + L-Aspartate + Ammonia <=> AMP + Diphosphate + L-Asparagine (R00483, EC 6.3.1.1). Catalysed by aspartate--ammonia ligase: asnA (K5X84_06695).
  L-Asparagine => L-Aspartate. L-Asparagine + H2O <=> L-Aspartate + Ammonia (R00485, EC 3.5.1.1). Catalysed by L-asparaginase: ansA (K5X84_06060); L-asparaginase / beta-aspartyl-peptidase: K5X84_05870.
  3-Cyano-L-alanine => gamma-Glutamyl-beta-cyanoalanine. 3-Cyano-L-alanine + L-Glutamate <=> gamma-Glutamyl-beta-cyanoalanine + H2O (R03970, EC 2.3.2.2). Catalysed by gamma-glutamyltranspeptidase / glutathione hydrolase: ggt (K5X84_06820), ggt (K5X84_06935).
  3-Aminopropiononitrile => gamma-Glutamyl-beta-aminopropiononitrile. 3-Aminopropiononitrile + L-Glutamate <=> gamma-Glutamyl-beta-aminopropiononitrile + H2O (R03971, EC 2.3.2.2). Catalysed by gamma-glutamyltranspeptidase / glutathione hydrolase: ggt.
  Glycine <=> L-Serine. 5,10-Methylenetetrahydrofolate + Glycine + H2O <=> Tetrahydrofolate + L-Serine (R00945, EC 2.1.2.1). Catalysed by glycine hydroxymethyltransferase: K5X84_08840.

[Compounds on the reference map, across all species]
Ammonia; Glycine; L-Aspartate; L-Serine; L-Phenylalanine; L-Tyrosine; L-Cysteine; L-Asparagine; L-Valine; Glutamate; L-Isoleucine; Formamide; Mandelonitrile; Prunasin; Hydrogen cyanide; Alanine; Linamarin; 3-Cyano-L-alanine; Acetone cyanohydrin; N-Hydroxy-L-tyrosine; (E)-2-Methylpropanal oxime; (S)-4-Hydroxymandelonitrile; (E)-4-Hydroxyphenylacetaldoxime; Dhurrin; 3-Aminopropiononitrile; gamma-Glutamyl-beta-cyanoalanine; alpha-Aminopropiononitrile; gamma-Amino-gamma-cyanobutanoate; gamma-Glutamyl-beta-aminopropiononitrile; Amygdalin; Lotaustralin; N,N-Dihydroxy-L-tyrosine; Phenylacetonitrile; (Z)-Phenylacetaldehyde oxime; (2R)-2-Hydroxy-2-methylbutanenitrile; (E)-2-Methylbutanal oxime; N-Hydroxy-L-phenylalanine; (E)-Phenylacetaldoxime; N,N-Dihydroxy-L-phenylalanine; N-Hydroxy-L-isoleucine; N,N-Dihydroxy-L-isoleucine; (Z)-2-Methylbutanal oxime; N-Hydroxy-L-valine; N,N-Dihydroxy-L-valine; (Z)-2-Methylpropanal oxime

[Related pathways]
  Alanine, aspartate and glutamate metabolism; Glycine, serine and threonine metabolism; Cysteine and methionine metabolism; Valine, leucine and isoleucine biosynthesis; Tyrosine metabolism; Phenylalanine metabolism; beta-Alanine metabolism; Selenocompound metabolism; D-Amino acid metabolism; Glutathione metabolism; Nitrogen metabolism
